Fatty acid transporters
Rattus norvegicus pathway, WikiPathways WP5061
This pathway was inferred from Homo sapiens pathway WP5061.gpml (WP5061_r139847) with a 85.0% conversion rate.
Classified as: cardiocyte; kidney cell; transport pathway; fat cell; hepatocyte

This transport pathway shows several tissue specific fatty acid transport proteins (FATP), which facilitate fatty acid uptake. The extracellular fatty acids can either bind to CD36 or bind directly to the fatty acid transporters. When the fatty acids have entered the cell, they can either be coupled to Acyl-CoA by long-chain fatty acyl-CoA synthetases or bind to fatty acid binding proteins (FABPs). This binding of the fatty acids to CoA or FABPs prevents the efflux of the fatty acids.

How the pathway is wired (the order is not curated; it follows the arrows of the diagram):
1. LCFAs binds RGD1565355 (Cd36l1)
2. LCFAs binds SLC27A3
3. LCFAs binds SLC27A2
4. LCFAs binds Slc27a4
5. LCFAs binds SLC27A6
6. LCFAs binds SLC27A1
7. LCFAs binds SLC27A5
8. RGD1565355 (Cd36l1) binds SLC27A3
9. SLC27A3 binds LCFAs
10. LCFAs + COENZYME A binds Acsl3
11. LCFAs binds Fabp1
12. LCFAs binds Fabp3
13. LCFAs binds AABR07044977.1 (Fabp5-ps3)
14. Acsl3 binds AABR07036498.1 (LOC102553848)
15. RGD1565355 (Cd36l1) binds SLC27A2
16. RGD1565355 (Cd36l1) binds Slc27a4
17. SLC27A2 binds LCFAs
18. LCFAs + COENZYME A binds Acsl4
19. LCFAs + COENZYME A binds Acsbg1
20. Acsl4 binds AABR07036498.1 (LOC102553848)
21. Acsbg1 binds AABR07036498.1 (LOC102553848)
22. Slc27a4 binds LCFAs
23. LCFAs + COENZYME A binds Acsl5
24. LCFAs binds Fabp2
25. LCFAs binds Fabp6
26. Acsl5 binds AABR07036498.1 (LOC102553848)
27. RGD1565355 (Cd36l1) binds SLC27A6
28. RGD1565355 (Cd36l1) binds SLC27A1
29. SLC27A6 binds LCFAs
30. LCFAs + COENZYME A binds Acsl1
31. Acsl1 binds AABR07036498.1 (LOC102553848)
32. SLC27A1 binds LCFAs
33. LCFAs + COENZYME A binds Acsl6
34. LCFAs binds Fabp7
35. Acsl6 binds AABR07036498.1 (LOC102553848)
36. LCFAs binds Fabp4
37. LCFAs binds Fabp9
38. RGD1565355 (Cd36l1) binds SLC27A5
39. SLC27A5 binds LCFAs
40. LCFAs binds FABP1
41. LCFAs + COENZYME A binds Acsbg2
42. Acsbg2 binds AABR07036498.1 (LOC102553848)

Members (23): Acsbg1, Slc27a6, Acsl1, Cd36l1, Slc27a2, Acsl6, Fabp4, Fabp1, Fabp5-ps3, Acsl4, Fabp3, Acsl3, Slc27a4, Fabp7, LOC102553848, Fabp9, Fabp2, Slc27a5, Slc27a3, Slc27a1, Acsl5, Acsbg2, Fabp6

Compounds: COENZYME A (CHEBI:15346), LCFAs (CHEBI:15904)

Diagram labels: Spleen; Ovary; Mammary gland; Placenta
References:
- Mashek DG et al. (2007) Long-chain acyl-CoA synthetases and fatty acid channeling. Future Lipidol. PMID 20354580
- Guthmann F et al. (1998) Expression of fatty-acid-binding proteins in cells involved in lung-specific lipid metabolism. Eur J Biochem. PMID 9654093
- Padanad MS et al. (2016) Fatty Acid Oxidation Mediated by Acyl-CoA Synthetase Long Chain 3 Is Required for Mutant KRAS Lung Tumorigenesis. Cell Rep. PMID 27477280
- Smathers RL et al. (2011) The human fatty acid-binding protein family: evolutionary divergences and functions. Hum Genomics. PMID 21504868
- Stahl A (2004) A current review of fatty acid transportproteins (SLC27). Pflugers Arch. PMID 12856180
- Hanhoff T et al. (2002) Insights into binding of fatty acids by fatty acid binding proteins. Mol Cell Biochem. PMID 12479567
- Chmurzyńska A (2006) The multigene family of fatty acid-binding proteins (FABPs): function, structure and polymorphism. J Appl Genet. PMID 16424607